PH01000812G0550 targets
Phyllostachys heterocycla, PlantRegMap

Method: promoter motif matches that lie in conserved elements or pass the FunTFBS conservation filter

Targets with a functional binding site (FunTFBS) (27):
PH01001955G0160, PH01002065G0290, PH01001113G0190, PH01007287G0040, PH01000043G2100, PH01001646G0290, PH01000692G0520, PH01001502G0060, PH01000026G0390, PH01003917G0080, PH01000106G0760, PH01001515G0160, PH01000142G1570, PH01000062G1130, PH01001295G0520, PH01000025G0610, PH01000438G0420, PH01000206G0390, PH01005544G0050, PH01001235G0220, PH01001871G0100, PH01003440G0030, PH01001023G0020, PH01000212G0790, PH01001763G0210,
PH01002800G0100, PH01001525G0080

Targets with a motif in a conserved element (44):
PH01000060G0760 PH01000329G0980 PH01000609G0290 PH01000440G0510 PH01000206G0250 PH01002699G0220 PH01000272G0880 PH01001370G0090 PH01000240G0230 PH01000054G2420 PH01000002G3900 PH01000094G0910 PH01000634G0180 PH01000018G1850 PH01000115G0860 PH01002647G0240 PH01001692G0240 PH01006528G0020 PH01000328G0440 PH01000084G1920 PH01002434G0010 PH01001693G0310 PH01004618G0060 PH01002258G0470 PH01000848G0240
PH01003099G0030 PH01003616G0080 PH01001050G0540 PH01005943G0040 PH01000090G0510 PH01000558G0900 PH01001440G0420 PH01000727G0620 PH01001094G0500 PH01001209G0530 PH01004271G0030 PH01001420G0110 PH01000182G0010 PH01000848G0250 PH01000548G0690 PH01000370G0900 PH01001037G0370 PH01001636G0200 PH01001056G0690
